Organism: Paremcibacter congregatus ZYLT, genome GCF_006385135.1 (Alphaproteobacteria); 31 of 33 orthologous groups of one pathway present.

- RplA, Ribosomal protein L1 (COG0081): FIV45_RS14565 (WP_099471945.1, 231 aa)
- RplB, Ribosomal protein L2 (COG0090): FIV45_RS14500 (WP_099475026.1, 277 aa)
- RplD, Ribosomal protein L4 (COG0088): FIV45_RS14510 (WP_099475024.1, 206 aa)
- RplE, Ribosomal protein L5 (COG0094): FIV45_RS14455 (WP_099475035.1, 183 aa)
- RplF, Ribosomal protein L6P/L9E (COG0097): FIV45_RS14440 (WP_099475038.1, 177 aa)
- RplI, Ribosomal protein L9 (COG0359): FIV45_RS07075 (WP_099471670.1, 211 aa)
- RplJ, Ribosomal protein L10 (COG0244): FIV45_RS14560 (WP_099471946.1, 172 aa)
- RplK, Ribosomal protein L11 (COG0080): FIV45_RS14570 (WP_099471944.1, 142 aa)
- RplL, Ribosomal protein L7/L12 (COG0222): FIV45_RS14555 (WP_268939765.1, 125 aa)
- RplM, Ribosomal protein L13 (COG0102): FIV45_RS13570 (WP_099475199.1, 155 aa)
- RplN, Ribosomal protein L14 (COG0093): FIV45_RS14465 (WP_099475033.1, 122 aa)
- RplO, Ribosomal protein L15 (COG0200): FIV45_RS14420 (WP_099475042.1, 160 aa)
- RplP, Ribosomal protein L16/L10AE (COG0197): FIV45_RS14480 (WP_099475030.1, 137 aa)
- RplQ, Ribosomal protein L17 (COG0203): FIV45_RS14390 (WP_099475047.1, 143 aa)
- RplR, Ribosomal protein L18 (COG0256): FIV45_RS14435 (WP_268939781.1, 123 aa)
- RplS, Ribosomal protein L19 (COG0335): FIV45_RS00280 (WP_099473963.1, 138 aa)
- RplT, Ribosomal protein L20 (COG0292): FIV45_RS01725 (WP_099472505.1, 119 aa)
- RplV, Ribosomal protein L22 (COG0091): FIV45_RS14490 (WP_235868190.1, 106 aa)
- RplW, Ribosomal protein L23 (COG0089): FIV45_RS14505 (WP_099475025.1, 97 aa)
- RplX, Ribosomal protein L24 (COG0198): FIV45_RS14460 (WP_099475034.1, 106 aa)
- RplY, Ribosomal protein L25 (general stress protein Ctc) (COG1825): FIV45_RS07925 (WP_099471830.1, 213 aa)
- RpmA, Ribosomal protein L27 (COG0211): FIV45_RS15630 (WP_099473270.1, 84 aa)
- RpmB, Ribosomal protein L28 (COG0227): FIV45_RS14875 (WP_099470820.1, 97 aa)
- RpmC, Ribosomal protein L29 (COG0255): FIV45_RS14475 (WP_099475031.1, 67 aa)
- RpmD, Ribosomal protein L30/L7E (COG1841): FIV45_RS14425 (WP_099475041.1, 62 aa)
- RpmE, Ribosomal protein L31 (COG0254): FIV45_RS07650 (WP_099471778.1, 74 aa)
- RpmF, Ribosomal protein L32 (COG0333): FIV45_RS05170 (WP_099471327.1, 61 aa)
- RpmG, Ribosomal protein L33 (COG0267): FIV45_RS08630 (WP_099474636.1, 55 aa)
- RpmH, Ribosomal protein L34 (COG0230): FIV45_RS03640 (WP_099471004.1, 44 aa)
- RpmI, Ribosomal protein L35 (COG0291): FIV45_RS01730 (WP_099472504.1, 65 aa)
- RpmJ, Ribosomal protein L36 (COG0257): FIV45_RS07615 (WP_099471772.1, 41 aa)
Not found in this genome: RplC (COG0087), RplU (COG0261)

Pathway or system: Ribosome 50S subunit.
